Gluconeogenesis in Minwuia thermotolerans

Class: Carbohydrate biosynthesis. Proteins placed by automatic annotation (unreviewed entries).

Member: triose-phosphate isomerase (EC 5.3.1.1). Genes: tpiA (CVT23_10690, A0A2M9G1D4)
  D-glyceraldehyde 3-phosphate = dihydroxyacetone phosphate [RHEA:18585]
Member: phosphoenolpyruvate carboxykinase (ATP) (EC 4.1.1.49). Genes: pckA (CVT23_00975, A0A2M9G7H9)
  oxaloacetate + ATP = phosphoenolpyruvate + ADP + CO2 [RHEA:18617]
Member: pyruvate carboxylase (EC 6.4.1.1). Genes: pyc (CVT23_03470, A0A2M9G5E1)
  hydrogencarbonate + pyruvate + ATP = oxaloacetate + ADP + phosphate + H(+) [RHEA:20844]
